EMBL GEMs Brachybacterium squillarum M 6 3: 4 hydroxyphenylacetate catabolism
Organism: Brachybacterium squillarum M 6 3
7 reactions and 3 genes.
The model file names no subsystems; reactions are grouped by the subsystem or pathway that their identifiers have in BiGG, VMH, KEGG or MetaCyc, so a group may be only a fragment of its pathway.

reaction | equation | compartment | EC | gene rule | PMID
4 hydroxyphenylacetate 3 monooxygenase nadh | H+ + NADH + O2 + 4-Hydroxyphenylacetate -> H2O + NAD+ + 3-4-Dihydroxyphenylacetate | cytosol | 1.14.14.9 | WP_010533232.1 or WP_010533234.1 | -
3 4 dihydroxyphenylacetate 2 3 dioxygenase | O2 + 3-4-Dihydroxyphenylacetate -> H+ + 2-Hydroxy-5-carboxymethylmuconate-Semialdehyde | cytosol | 1.13.11.15 | - | -
4 carboxy 2 hydroxymuconate 6 semialdehyde dehydrogenase | H2O + NAD+ + 2-Hydroxy-5-carboxymethylmuconate-Semialdehyde -> 2 H+ + NADH + 5-Carboxymethyl-2-hydroxymuconate | cytosol | 1.2.1.60 | - | -
5 carboxymethyl 2 hydroxymuconate delta isomerase | 5-Carboxymethyl-2-hydroxymuconate -> 5-Carboxy-2-oxohept-3-enedioate | cytosol | 5.3.3.10 | - | -
5 carboxy 2 oxohept 3 enedioate decarboxylation | H+ + 5-Carboxy-2-oxohept-3-enedioate -> CO2 + 2-Hydroxyhepta-2-4-dienedioate | cytosol | - | - | -
2hh24dd hydratase | H2O + 2-Hydroxyhepta-2-4-dienedioate -> 4-Hydroxy-2-ketopimelate | cytosol | - | - | -
4h2kpi Lyase | 4-Hydroxy-2-ketopimelate -> Pyruvate + Succinic semialdehyde | cytosol | 4.1.2.52 | WP_010533609.1 | -